Regulon: Traes_4AS_501676A91 targets (part 1 of 3)
Species: Triticum aestivum
Database: PlantRegMap

Genes with the motif in their promoter (2908):
EPlTAEG00000000044, EPlTAEG00000000079, EPlTAEG00000000095, EPlTAEG00000000148, EPlTAEG00000000156, EPlTAEG00000000159, EPlTAEG00000000194, EPlTAEG00000000247, EPlTAEG00000000355, EPlTAEG00000000391, EPlTAEG00000000404, EPlTAEG00000000418, EPlTAEG00000000427, EPlTAEG00000000438, EPlTAEG00000000481, EPlTAEG00000000499, EPlTAEG00000000538, EPlTAEG00000000548, EPlTAEG00000000592, EPlTAEG00000000617, EPlTAEG00000000775, EPlTAEG00000000781, EPlTAEG00000000800, EPlTAEG00000000932, EPlTAEG00000001029,
EPlTAEG00000001031, EPlTAEG00000001130, EPlTAEG00000001153, EPlTAEG00000001183, EPlTAEG00000001193, EPlTAEG00000001214, EPlTAEG00000001249, EPlTAEG00000001253, EPlTAEG00000001301, EPlTAEG00000001305, EPlTAEG00000001320, EPlTAEG00000001322, EPlTAEG00000001338, EPlTAEG00000001396, EPlTAEG00000001478, EPlTAEG00000001538, EPlTAEG00000001549, EPlTAEG00000001556, EPlTAEG00000001561, EPlTAEG00000001620, EPlTAEG00000001647, EPlTAEG00000001702, EPlTAEG00000001707, EPlTAEG00000001711, EPlTAEG00000001728,
EPlTAEG00000001750, EPlTAEG00000001759, EPlTAEG00000001763, EPlTAEG00000001774, EPlTAEG00000001805, EPlTAEG00000001827, EPlTAEG00000001840, EPlTAEG00000001844, EPlTAEG00000001864, EPlTAEG00000001867, EPlTAEG00000001873, EPlTAEG00000001892, EPlTAEG00000001916, EPlTAEG00000001928, EPlTAEG00000001946, EPlTAEG00000002012, EPlTAEG00000002053, EPlTAEG00000002058, EPlTAEG00000002099, EPlTAEG00000002116, EPlTAEG00000002154, EPlTAEG00000002160, EPlTAEG00000002206, EPlTAEG00000002209, EPlTAEG00000002231,
EPlTAEG00000002283, EPlTAEG00000002300, EPlTAEG00000002342, EPlTAEG00000002387, EPlTAEG00000002390, EPlTAEG00000002400, EPlTAEG00000002408, EPlTAEG00000002428, EPlTAEG00000002430, EPlTAEG00000002508, EPlTAEG00000002518, EPlTAEG00000002575, EPlTAEG00000002601, EPlTAEG00000002647, EPlTAEG00000002650, EPlTAEG00000002653, EPlTAEG00000002656, EPlTAEG00000002680, EPlTAEG00000002701, EPlTAEG00000002770, EPlTAEG00000002804, EPlTAEG00000002831, EPlTAEG00000002844, EPlTAEG00000002847, EPlTAEG00000002864,
EPlTAEG00000002935, EPlTAEG00000002981, EPlTAEG00000003011, EPlTAEG00000003059, EPlTAEG00000003066, EPlTAEG00000003074, EPlTAEG00000003090, EPlTAEG00000003127, EPlTAEG00000003176, EPlTAEG00000003189, EPlTAEG00000003214, EPlTAEG00000003218, EPlTAEG00000003235, EPlTAEG00000003248, EPlTAEG00000003258, EPlTAEG00000003263, EPlTAEG00000003336, EPlTAEG00000003353, EPlTAEG00000003354, EPlTAEG00000003363, EPlTAEG00000003375, EPlTAEG00000003396, EPlTAEG00000003443, EPlTAEG00000003509, EPlTAEG00000003517,
EPlTAEG00000003548, EPlTAEG00000003570, EPlTAEG00000003608, EPlTAEG00000003765, EPlTAEG00000003810, EPlTAEG00000003822, EPlTAEG00000004008, EPlTAEG00000004067, EPlTAEG00000004074, EPlTAEG00000004134, EPlTAEG00000004145, EPlTAEG00000004228, EPlTAEG00000004236, EPlTAEG00000004248, EPlTAEG00000004260, EPlTAEG00000004357, EPlTAEG00000004363, EPlTAEG00000004390, EPlTAEG00000004452, EPlTAEG00000004511, EPlTAEG00000004565, EPlTAEG00000004570, EPlTAEG00000004584, EPlTAEG00000004601, EPlTAEG00000004622,
EPlTAEG00000004663, EPlTAEG00000004685, EPlTAEG00000004724, EPlTAEG00000004820, EPlTAEG00000004854, EPlTAEG00000004902, EPlTAEG00000004977, EPlTAEG00000005039, EPlTAEG00000005071, EPlTAEG00000005141, EPlTAEG00000005147, EPlTAEG00000005175, EPlTAEG00000005181, EPlTAEG00000005204, EPlTAEG00000005212, EPlTAEG00000005233, EPlTAEG00000005237, EPlTAEG00000005239, EPlTAEG00000005254, EPlTAEG00000005285, EPlTAEG00000005286, EPlTAEG00000005291, EPlTAEG00000005297, EPlTAEG00000005316, EPlTAEG00000005360,
EPlTAEG00000005419, EPlTAEG00000005446, EPlTAEG00000005452, EPlTAEG00000005473, EPlTAEG00000005500, EPlTAEG00000005504, EPlTAEG00000005514, EPlTAEG00000005518, EPlTAEG00000005541, EPlTAEG00000005590, EPlTAEG00000005619, EPlTAEG00000005649, EPlTAEG00000005743, EPlTAEG00000005783, EPlTAEG00000005789, EPlTAEG00000005792, EPlTAEG00000005869, EPlTAEG00000005942, EPlTAEG00000005950, EPlTAEG00000005988, EPlTAEG00000006092, EPlTAEG00000006142, EPlTAEG00000006148, EPlTAEG00000006158, EPlTAEG00000006183,
EPlTAEG00000006185, EPlTAEG00000006248, EPlTAEG00000006259, EPlTAEG00000006288, EPlTAEG00000006289, EPlTAEG00000006296, EPlTAEG00000006304, EPlTAEG00000006313, EPlTAEG00000006363, EPlTAEG00000006382, EPlTAEG00000006394, EPlTAEG00000006395, EPlTAEG00000006409, EPlTAEG00000006589, EPlTAEG00000006597, EPlTAEG00000006614, EPlTAEG00000006634, EPlTAEG00000006656, EPlTAEG00000006668, EPlTAEG00000006741, EPlTAEG00000006777, EPlTAEG00000006782, EPlTAEG00000006809, EPlTAEG00000006827, EPlTAEG00000006842,
EPlTAEG00000006875, EPlTAEG00000006876, EPlTAEG00000006901, EPlTAEG00000006910, EPlTAEG00000006956, EPlTAEG00000007005, EPlTAEG00000007089, EPlTAEG00000007102, EPlTAEG00000007118, EPlTAEG00000007175, EPlTAEG00000007176, EPlTAEG00000007233, EPlTAEG00000007308, EPlTAEG00000007334, EPlTAEG00000007358, EPlTAEG00000007439, EPlTAEG00000007486, EPlTAEG00000007488, EPlTAEG00000007506, EPlTAEG00000007551, EPlTAEG00000007560, EPlTAEG00000007649, EPlTAEG00000007654, EPlTAEG00000007673, EPlTAEG00000007716,
EPlTAEG00000007725, EPlTAEG00000007749, EPlTAEG00000007751, EPlTAEG00000007758, EPlTAEG00000007800, EPlTAEG00000007808, EPlTAEG00000007817, EPlTAEG00000007827, EPlTAEG00000007851, EPlTAEG00000007863, EPlTAEG00000007917, EPlTAEG00000007943, EPlTAEG00000007969, EPlTAEG00000007976, EPlTAEG00000008001, EPlTAEG00000008011, EPlTAEG00000008081, EPlTAEG00000008127, EPlTAEG00000008160, EPlTAEG00000008167, EPlTAEG00000008184, EPlTAEG00000008243, EPlTAEG00000008246, EPlTAEG00000008257, EPlTAEG00000008259,
EPlTAEG00000008288, EPlTAEG00000008369, EPlTAEG00000008414, EPlTAEG00000008434, EPlTAEG00000008437, EPlTAEG00000008476, EPlTAEG00000008500, EPlTAEG00000008519, EPlTAEG00000008533, EPlTAEG00000008550, EPlTAEG00000008577, EPlTAEG00000008579, EPlTAEG00000008604, EPlTAEG00000008605, EPlTAEG00000008631, EPlTAEG00000008641, EPlTAEG00000008651, EPlTAEG00000008671, EPlTAEG00000008704, EPlTAEG00000008707, EPlTAEG00000008738, EPlTAEG00000008777, EPlTAEG00000008783, EPlTAEG00000008809, EPlTAEG00000008883,
EPlTAEG00000008910, EPlTAEG00000008921, EPlTAEG00000008923, EPlTAEG00000008990, EPlTAEG00000009033, EPlTAEG00000009035, EPlTAEG00000009099, EPlTAEG00000009105, EPlTAEG00000009127, EPlTAEG00000009163, EPlTAEG00000009274, EPlTAEG00000009275, EPlTAEG00000009296, EPlTAEG00000009301, EPlTAEG00000009309, EPlTAEG00000009334, EPlTAEG00000009339, EPlTAEG00000009359, EPlTAEG00000009361, EPlTAEG00000009374, EPlTAEG00000009384, EPlTAEG00000009429, EPlTAEG00000009453, EPlTAEG00000009472, EPlTAEG00000009479,
EPlTAEG00000009494, EPlTAEG00000009570, EPlTAEG00000009603, EPlTAEG00000009663, EPlTAEG00000009696, EPlTAEG00000009721, EPlTAEG00000009727, EPlTAEG00000009736, EPlTAEG00000010032, EPlTAEG00000010040, EPlTAEG00000010061, EPlTAEG00000010097, EPlTAEG00000010152, EPlTAEG00000010155, TRAES3BF002600070CFD_g, TRAES3BF002600110CFD_g, TRAES3BF002600140CFD_g, TRAES3BF003200060CFD_g, TRAES3BF006300070CFD_g, TRAES3BF006900020CFD_TG, TRAES3BF007300170CFD_g, TRAES3BF007300400CFD_g, TRAES3BF007300550CFD_g, TRAES3BF007500020CFD_g, TRAES3BF008800040CFD_g,
TRAES3BF008800090CFD_g, TRAES3BF009600010CFD_g, TRAES3BF010200100CFD_g, TRAES3BF010200110CFD_g, TRAES3BF010400260CFD_g, TRAES3BF010400450CFD_g, TRAES3BF010600020CFD_g, TRAES3BF010600130CFD_g, TRAES3BF010700020CFD_g, TRAES3BF010800020CFD_g, TRAES3BF011700040CFD_g, TRAES3BF012700010CFD_g, TRAES3BF012800030CFD_g, TRAES3BF013000090CFD_g, TRAES3BF016000030CFD_g, TRAES3BF016100010CFD_g, TRAES3BF016500010CFD_g, TRAES3BF016700080CFD_g, TRAES3BF016800060CFD_g, TRAES3BF018900080CFD_g, TRAES3BF018900100CFD_g, TRAES3BF020100130CFD_g, TRAES3BF021000040CFD_g, TRAES3BF021600160CFD_g, TRAES3BF021800110CFD_g,
TRAES3BF022400060CFD_g, TRAES3BF022500030CFD_g, TRAES3BF023000010CFD_g, TRAES3BF023600010CFD_g, TRAES3BF024100130CFD_g, TRAES3BF024100150CFD_g, TRAES3BF024300130CFD_g, TRAES3BF024600010CFD_TG, TRAES3BF024600090CFD_g, TRAES3BF024700120CFD_g, TRAES3BF024900020CFD_g, TRAES3BF025700090CFD_g, TRAES3BF025800030CFD_g, TRAES3BF026100030CFD_g, TRAES3BF026200170CFD_g, TRAES3BF026300010CFD_g, TRAES3BF026300050CFD_g, TRAES3BF026400020CFD_g, TRAES3BF026900040CFD_g, TRAES3BF027700010CFD_g, TRAES3BF028000010CFD_g, TRAES3BF029600040CFD_g, TRAES3BF031100020CFD_g, TRAES3BF031200010CFD_g, TRAES3BF031600010CFD_g,
TRAES3BF032000010CFD_g, TRAES3BF032000010CFD_TG, TRAES3BF032000090CFD_g, TRAES3BF032700030CFD_g, TRAES3BF033000060CFD_g, TRAES3BF033600050CFD_g, TRAES3BF033900040CFD_g, TRAES3BF033900070CFD_g, TRAES3BF034600030CFD_g, TRAES3BF034600050CFD_g, TRAES3BF035000010CFD_g, TRAES3BF035000160CFD_g, TRAES3BF035200010CFD_g, TRAES3BF035300110CFD_g, TRAES3BF035700070CFD_g, TRAES3BF035800020CFD_g, TRAES3BF036000030CFD_g, TRAES3BF036800060CFD_g, TRAES3BF037900020CFD_g, TRAES3BF039600140CFD_g, TRAES3BF040500080CFD_g, TRAES3BF042200020CFD_g, TRAES3BF043600030CFD_g, TRAES3BF043600120CFD_g, TRAES3BF043700070CFD_g,
TRAES3BF044000050CFD_TG, TRAES3BF044000070CFD_TG, TRAES3BF044100060CFD_TG, TRAES3BF044100080CFD_TG, TRAES3BF044200110CFD_TG, TRAES3BF046300200CFD_g, TRAES3BF047500030CFD_g, TRAES3BF048200010CFD_g, TRAES3BF048900210CFD_g, TRAES3BF050600030CFD_g, TRAES3BF050800100CFD_g, TRAES3BF050800290CFD_g, TRAES3BF050900060CFD_g, TRAES3BF052500020CFD_ncg, TRAES3BF052800010CFD_g, TRAES3BF054900050CFD_g, TRAES3BF056900050CFD_g, TRAES3BF057400110CFD_g, TRAES3BF057700010CFD_g, TRAES3BF057800060CFD_g, TRAES3BF057900060CFD_g, TRAES3BF058100010CFD_g, TRAES3BF058100130CFD_g, TRAES3BF060000090CFD_g, TRAES3BF060200130CFD_g,
TRAES3BF060400010CFD_g, TRAES3BF060500210CFD_g, TRAES3BF060500220CFD_g, TRAES3BF060500300CFD_g, TRAES3BF061100050CFD_g, TRAES3BF062200030CFD_g, TRAES3BF063800050CFD_g, TRAES3BF064500040CFD_g, TRAES3BF064500080CFD_g, TRAES3BF064800020CFD_TG, TRAES3BF065400020CFD_TG, TRAES3BF066000010CFD_g, TRAES3BF066200040CFD_g, TRAES3BF066900020CFD_g, TRAES3BF066900040CFD_g, TRAES3BF067800010CFD_TG, TRAES3BF067800020CFD_TG, TRAES3BF067800040CFD_g, TRAES3BF069000050CFD_g, TRAES3BF071300010CFD_g, TRAES3BF072400230CFD_g, TRAES3BF072400340CFD_g, TRAES3BF072600080CFD_g, TRAES3BF073300010CFD_g, TRAES3BF073300080CFD_g,
TRAES3BF073300110CFD_g, TRAES3BF073600030CFD_g, TRAES3BF073600070CFD_g, TRAES3BF073700110CFD_g, TRAES3BF075200070CFD_g, TRAES3BF077200030CFD_g, TRAES3BF077500020CFD_g, TRAES3BF078000100CFD_g, TRAES3BF078500270CFD_g, TRAES3BF079800060CFD_g, TRAES3BF079900050CFD_g, TRAES3BF080500050CFD_g, TRAES3BF081400020CFD_g, TRAES3BF082400060CFD_g, TRAES3BF084700050CFD_g, TRAES3BF085800030CFD_g, TRAES3BF087100040CFD_g, TRAES3BF087200010CFD_g, TRAES3BF087500020CFD_g, TRAES3BF088900010CFD_g, TRAES3BF089000100CFD_g, TRAES3BF089300110CFD_g, TRAES3BF089500120CFD_g, TRAES3BF089600040CFD_g, TRAES3BF089600100CFD_g,
TRAES3BF089700020CFD_g, TRAES3BF090000010CFD_g, TRAES3BF090100030CFD_NCG, TRAES3BF090100040CFD_NCG, TRAES3BF090300080CFD_g, TRAES3BF090300160CFD_g, TRAES3BF091000030CFD_g, TRAES3BF091100030CFD_g, TRAES3BF092000120CFD_g, TRAES3BF092200030CFD_g, TRAES3BF092900020CFD_g, TRAES3BF097600020CFD_g, TRAES3BF098400070CFD_g, TRAES3BF099600010CFD_g, TRAES3BF099600140CFD_g, TRAES3BF101400020CFD_g, TRAES3BF104600050CFD_g, TRAES3BF104700010CFD_g, TRAES3BF104900030CFD_g, TRAES3BF106700040CFD_g, TRAES3BF107400010CFD_g, TRAES3BF107900060CFD_g, TRAES3BF110100070CFD_g, TRAES3BF110700020CFD_g, TRAES3BF110700050CFD_g,
TRAES3BF110900010CFD_g, TRAES3BF110900020CFD_g, TRAES3BF111600170CFD_g, TRAES3BF113400160CFD_g, TRAES3BF114500010CFD_g, TRAES3BF115500010CFD_g, TRAES3BF115600280CFD_g, TRAES3BF116200010CFD_g, TRAES3BF116200040CFD_g, TRAES3BF116200070CFD_g, TRAES3BF117200100CFD_g, TRAES3BF117800050CFD_g, TRAES3BF118100010CFD_g, TRAES3BF127300040CFD_g, TRAES3BF128500170CFD_g, TRAES3BF132300030CFD_g, TRAES3BF136000090CFD_g, TRAES3BF136700020CFD_g, TRAES3BF140400020CFD_g, TRAES3BF144700080CFD_g, TRAES3BF151900030CFD_g, TRAES3BF153400010CFD_g, TRAES3BF153400020CFD_TG, TRAES3BF168100010CFD_g, TRAES3BF168600010CFD_g,
TRAES3BF168600030CFD_g, TRAES3BF171500010CFD_g, TRAES3BF172200110CFD_g, TRAES3BF173600010CFD_g, TRAES3BF176600020CFD_TG, TRAES3BF177200040CFD_g, TRAES3BF181300010CFD_g, TRAES3BF183000040CFD_g, TRAES3BF186700020CFD_g, TRAES3BF186900030CFD_g, TRAES3BF223600010CFD_g, TRAES3BF264600050CFD_g, TRAES3BF265200010CFD_g, TRAES3BF268900020CFD_g, TRAES3BF270500030CFD_g, TRAES3BF270500100CFD_g, TRAES3BF271100050CFD_g, TRAES3BF274200040CFD_g, TRAES3BF274200050CFD_TG, TRAES3BF278500020CFD_g, TRAES3BF279000070CFD_g, Traes_1AL_058A93450, Traes_1AL_0FC07AEF4, Traes_1AL_10C806632, Traes_1AL_1398395E4,
Traes_1AL_20886CABD, Traes_1AL_21BDC2BB5, Traes_1AL_2312E9D23, Traes_1AL_2DEFEB104, Traes_1AL_2F1278623, Traes_1AL_3AA06DD91, Traes_1AL_43D709979, Traes_1AL_49393CDA7, Traes_1AL_589900728, Traes_1AL_5F778FAAB, Traes_1AL_73C8CD119, Traes_1AL_892724660, Traes_1AL_8DB7678BC, Traes_1AL_905ED296C, Traes_1AL_9097027B6, Traes_1AL_93E2B683E, Traes_1AL_98E0B7D58, Traes_1AL_99894054C, Traes_1AL_9A161C892, Traes_1AL_A11AD1B0D, Traes_1AL_A1AAAFE59, Traes_1AL_A37D78764, Traes_1AL_A6E2CB1DF, Traes_1AL_A70A41E49, Traes_1AL_A717981EE,
Traes_1AL_AB5F1C8C9, Traes_1AL_ABB49D675, Traes_1AL_AFCB4BBC6, Traes_1AL_B142937BB, Traes_1AL_B31B6EA0E, Traes_1AL_B3C4E79BC, Traes_1AL_B4D156915, Traes_1AL_BB4758A6F, Traes_1AL_BF84D919F, Traes_1AL_C21956F30, Traes_1AL_C76740616, Traes_1AL_C8591FD90, Traes_1AL_CF3021408, Traes_1AL_CF4148F55, Traes_1AL_CF6C67E1B, Traes_1AL_D2F53DCCD, Traes_1AL_DAA3531A3, Traes_1AL_DAFCD7C18, Traes_1AL_DB98BC65E, Traes_1AL_DE7213396, Traes_1AL_DEB3A0A18, Traes_1AL_DFEBA0089, Traes_1AL_E667C8F02, Traes_1AL_EC83EE27B, Traes_1AL_ED72E167A,
Traes_1AL_ED85909BE, Traes_1AL_F116C5536, Traes_1AL_F2A8D87C5, Traes_1AL_F45F9224C, Traes_1AL_F4EC674B3, Traes_1AL_F4FE96E3B, Traes_1AL_F64E07A92, Traes_1AL_F6EB7EE36, Traes_1AS_02DF6F3EB, Traes_1AS_10C467127, Traes_1AS_1751C4BBF, Traes_1AS_24669A518, Traes_1AS_2B2592C11, Traes_1AS_34DBDBA7D, Traes_1AS_3A3C86D64, Traes_1AS_4025A300E, Traes_1AS_44E58745C, Traes_1AS_488596E82, Traes_1AS_49D9971F6, Traes_1AS_566DFF387, Traes_1AS_60577DBAE, Traes_1AS_64B6C30861, Traes_1AS_658AB4BB1, Traes_1AS_6DBF64866, Traes_1AS_74E6A4EC7,
Traes_1AS_74F7D37E3, Traes_1AS_7ABBF2B8D, Traes_1AS_7C15EE1DE, Traes_1AS_88271888C, Traes_1AS_8A91EA75B1, Traes_1AS_940FE1A96, Traes_1AS_A23BA47E3, Traes_1AS_A90D2DDB2, Traes_1AS_AA6B839C5, Traes_1AS_AAC8F7A54, Traes_1AS_B1C8BE174, Traes_1AS_C13D5234F, Traes_1AS_C1C254BCE, Traes_1AS_C9F6D11F9, Traes_1AS_CB8DC68D5, Traes_1AS_D3801EA81, Traes_1AS_D67B5B3FB, Traes_1AS_DA6E71D52, Traes_1AS_DD43CEBFC, Traes_1AS_E77FF40DB, Traes_1AS_EB984B8A2, Traes_1AS_EE98F3ED0, Traes_1AS_F2A8D87C5, Traes_1AS_F79A0F2B3, Traes_1AS_F7CAF0AD6,
Traes_1AS_F98F74FCD, Traes_1AS_FBA465ABD, Traes_1BL_03512FE8C, Traes_1BL_08110C1AF, Traes_1BL_0E23FAB50, Traes_1BL_0FDC38712, Traes_1BL_12E87565E, Traes_1BL_156D855B2, Traes_1BL_1656BF203, Traes_1BL_1AC47C44C, Traes_1BL_2EAFEE9E0, Traes_1BL_2F81128A3, Traes_1BL_303799C7E, Traes_1BL_325A2C8C0, Traes_1BL_355420E27, Traes_1BL_369772869, Traes_1BL_37939C073, Traes_1BL_3BD29FFFF, Traes_1BL_41DE875DC, Traes_1BL_44BF8E3FB, Traes_1BL_4CAB28F5F, Traes_1BL_50723B2C8, Traes_1BL_55F7A8D5B, Traes_1BL_59141668C, Traes_1BL_59629F72F,
Traes_1BL_5D81EF93A, Traes_1BL_5ED9A20B3, Traes_1BL_5ED9A20B31, Traes_1BL_606BB5741, Traes_1BL_6215D102F, Traes_1BL_6E6FAE93F, Traes_1BL_6F0F704B0, Traes_1BL_6F280C355, Traes_1BL_6FC25C100, Traes_1BL_72B62E498, Traes_1BL_73EBB04B5, Traes_1BL_7723BF17C, Traes_1BL_78613CE28, Traes_1BL_786456911, Traes_1BL_79DD08BE8, Traes_1BL_88F8DE99B, Traes_1BL_8900A54F7, Traes_1BL_8D2A7532F, Traes_1BL_8DB7678BC, Traes_1BL_8F3BBD25E, Traes_1BL_8FF2B3EDB, Traes_1BL_9598A76CB, Traes_1BL_962F562FC, Traes_1BL_987C54D65, Traes_1BL_A33363CE9,
Traes_1BL_A7523182D, Traes_1BL_ACE9E7BF8, Traes_1BL_B08DB5667, Traes_1BL_B5933C412, Traes_1BL_BED7D477C, Traes_1BL_BF21B0778, Traes_1BL_C0641E11A, Traes_1BL_C1C4BC78B, Traes_1BL_D24BED30B, Traes_1BL_D31B8E1E0, Traes_1BL_D7663E949, Traes_1BL_DA830A07B, Traes_1BL_DB8D5ECC9, Traes_1BL_EC125997C, Traes_1BL_ED3E8E5A3, Traes_1BL_EEE547F72, Traes_1BL_F00F9F6181, Traes_1BL_F2A8D87C5, Traes_1BL_F30FD30CB, Traes_1BL_F48FE0EDE, Traes_1BS_0F910BD45, Traes_1BS_14FF0FEEC, Traes_1BS_1BCCE78E0, Traes_1BS_37301509F, Traes_1BS_3B3922571,
Traes_1BS_3CCED7301, Traes_1BS_4D6268496, Traes_1BS_4E905855D, Traes_1BS_51AEF862E, Traes_1BS_520702625, Traes_1BS_56AFEB204, Traes_1BS_60577DBAE, Traes_1BS_64E9CC6E0, Traes_1BS_68F77FAE7, Traes_1BS_71A5B4641, Traes_1BS_7D6C08B04, Traes_1BS_9248013A7, Traes_1BS_B3DD4EDDD, Traes_1BS_B52288482, Traes_1BS_BB2203477, Traes_1BS_BF71914E7, Traes_1BS_C3DA7800E, Traes_1BS_CB3076CB7, Traes_1BS_CE144DF81, Traes_1BS_CE840DC06, Traes_1BS_CFF6DF7BB, Traes_1BS_D4341A976, Traes_1BS_DC30245241, Traes_1BS_F2A8D87C5, Traes_1BS_FAA4F328E,
Traes_1DL_01FB2DF22, Traes_1DL_03EFA2FE5, Traes_1DL_067C04EA0, Traes_1DL_075B93A26, Traes_1DL_078E79078, Traes_1DL_0EAF17A32, Traes_1DL_15BA162BC, Traes_1DL_19BB7096F, Traes_1DL_1BEEFFA19, Traes_1DL_24F5D5926, Traes_1DL_263F80870, Traes_1DL_268ED280A, Traes_1DL_2924CDAC1, Traes_1DL_2A17EE523, Traes_1DL_2F4FD9055, Traes_1DL_32721686A, Traes_1DL_3619D1875, Traes_1DL_391AD5E34, Traes_1DL_40B0B476C, Traes_1DL_43133D37D, Traes_1DL_52160A969, Traes_1DL_595FE1760, Traes_1DL_596D40353, Traes_1DL_60577DBAE, Traes_1DL_626FA08463,
Traes_1DL_690BC8EF6, Traes_1DL_6B98104FD, Traes_1DL_6C7F8D963, Traes_1DL_6FDD25382, Traes_1DL_73FD26D70, Traes_1DL_797D879AB, Traes_1DL_7CA429F54, Traes_1DL_7F4438BF5, Traes_1DL_81D66DA6D, Traes_1DL_83E665871, Traes_1DL_946226A41, Traes_1DL_994340412, Traes_1DL_99F7F5129, Traes_1DL_9CDB63DCB, Traes_1DL_C1BE1742F, Traes_1DL_C79395C30, Traes_1DL_E678FC346, Traes_1DL_E6F139376, Traes_1DL_E95F85C8D, Traes_1DL_EEEB77E83, Traes_1DL_F1437A8F0, Traes_1DL_F8A8E1499, Traes_1DS_0595474EB, Traes_1DS_07AD88BDA, Traes_1DS_0A0F901A0,
Traes_1DS_1BB79B0F5, Traes_1DS_2D5F6035E, Traes_1DS_2E66D8723, Traes_1DS_2E95E2653, Traes_1DS_309F807A1, Traes_1DS_3459AC5FC, Traes_1DS_3A4967C07, Traes_1DS_47E2D90AC, Traes_1DS_47E2D90AC1, Traes_1DS_503504E89, Traes_1DS_512336834, Traes_1DS_520702625, Traes_1DS_60577DBAE, Traes_1DS_66857CD3F, Traes_1DS_699E8959C, Traes_1DS_789E43A29, Traes_1DS_88F31E77D, Traes_1DS_8A0836BFF, Traes_1DS_8DB7678BC, Traes_1DS_8E47FF386, Traes_1DS_91BA6AC75, Traes_1DS_947F6918F, Traes_1DS_A31FB6CB2, Traes_1DS_A6A528A3B, Traes_1DS_C956298DF,
Traes_1DS_C956298DF1, Traes_1DS_D2817D6A3, Traes_1DS_D38529766, Traes_1DS_D46002062, Traes_1DS_E3EA37F41, Traes_2AL_0113F3335, Traes_2AL_053EF8B61, Traes_2AL_07405FB60, Traes_2AL_09509FC0C, Traes_2AL_0A1F83B9E, Traes_2AL_0D5FBEE5A1, Traes_2AL_104945FD6, Traes_2AL_132E0CB21, Traes_2AL_16C4A97031, Traes_2AL_1FB1C44F1, Traes_2AL_236251E71, Traes_2AL_25AB78DA6, Traes_2AL_2A6F8CE85, Traes_2AL_2C4D43BDD, Traes_2AL_2D31C0347, Traes_2AL_2E608C14B, Traes_2AL_30A6C41B0, Traes_2AL_3525D321A, Traes_2AL_3661130D61, Traes_2AL_3B49FB6D4,
Traes_2AL_3DEFEF691, Traes_2AL_3F3117458, Traes_2AL_409AB7647, Traes_2AL_40B3F30C9, Traes_2AL_411B944D6, Traes_2AL_41E5C6AC9, Traes_2AL_438C50B63, Traes_2AL_4C18380F8, Traes_2AL_4CD0F9AF4, Traes_2AL_4E146F4B5, Traes_2AL_512336834, Traes_2AL_5145D9E22, Traes_2AL_5181F4D1F, Traes_2AL_5744581B5, Traes_2AL_5820BAF68, Traes_2AL_590A9CD7A, Traes_2AL_5A2B0DD01, Traes_2AL_5BFA48C2B, Traes_2AL_60577DBAE, Traes_2AL_6272936C5, Traes_2AL_639D9B804, Traes_2AL_649FEA75C, Traes_2AL_65B19CC73, Traes_2AL_67BDD0BB0, Traes_2AL_680CCAFFF,
Traes_2AL_6A34123EE, Traes_2AL_6A59E3221, Traes_2AL_6EE01D4C2, Traes_2AL_6FC0F441E, Traes_2AL_71A3E431D, Traes_2AL_72BD39EA6, Traes_2AL_73D103538, Traes_2AL_761C1E7A3, Traes_2AL_773EA7A5A, Traes_2AL_7D153BBBC, Traes_2AL_8976B3985, Traes_2AL_898D652B9, Traes_2AL_8B4F247AD, Traes_2AL_8DB7678BC, Traes_2AL_92BE48D82, Traes_2AL_95E006E0B, Traes_2AL_9F57CAD4F, Traes_2AL_A16EC1B9E, Traes_2AL_A38FEE372, Traes_2AL_A4DD61C33, Traes_2AL_A621EC384, Traes_2AL_AB7879087, Traes_2AL_ACF595DCE, Traes_2AL_ADF9C57BB, Traes_2AL_B80FBA498,
Traes_2AL_B9DD92A2E, Traes_2AL_BAF3CDCBB, Traes_2AL_BB97D9F90, Traes_2AL_BD680548F, Traes_2AL_C18091385, Traes_2AL_C345ED501, Traes_2AL_C3E7F1648, Traes_2AL_C9BC5905E, Traes_2AL_CA6891483, Traes_2AL_CB9144EC01, Traes_2AL_CD70832D3, Traes_2AL_D1A266D6F, Traes_2AL_D4ACA1580, Traes_2AL_D4BF4AE24, Traes_2AL_D4EED56CE, Traes_2AL_D4F7F82FC, Traes_2AL_DEFFD724C, Traes_2AL_E25E6DC7F, Traes_2AL_E25E6DC7F1, Traes_2AL_E5616F78B, Traes_2AL_E59A6FCA8, Traes_2AL_EA83C48EF, Traes_2AL_EBF9BF3E7, Traes_2AL_EDC0D32DF, Traes_2AL_EE1350B36,
Traes_2AL_F1D899FDB, Traes_2AL_F23B75BCB, Traes_2AL_F2A8D87C5, Traes_2AL_F7EBD2544, Traes_2AL_FD0320F1D, Traes_2AL_FD35E6750, Traes_2AL_FE11B55BA, Traes_2AL_FED8D7872, Traes_2AS_007D8F7BD, Traes_2AS_0283C60EB, Traes_2AS_06C8A967F, Traes_2AS_099955797, Traes_2AS_0D83C87D3, Traes_2AS_0F4EA930D, Traes_2AS_15D7300B6, Traes_2AS_17046D640, Traes_2AS_174193654, Traes_2AS_1C2174244, Traes_2AS_20C956717, Traes_2AS_21069441E, Traes_2AS_2D76E3FB8, Traes_2AS_3230EF455, Traes_2AS_347B43C78, Traes_2AS_372AE3167, Traes_2AS_4400D11DE
